Organism: Vaccinium macrocarpon
Source: MapMan bin assignment (PLAZA 5.0)

Genes assigned to this bin (1):
- vmacro02862

MapMan bin: Cellular respiration > oxidative phosphorylation > cytochrome c reductase complex > component QCR8
Identifier: 2.4.3.7
Parent bin: Cellular respiration > oxidative phosphorylation > cytochrome c reductase complex
